Sec11c
Organism: Mus musculus (translated from human by orthology)
Identifier: Q9D8V7
Protein name: Signal peptidase complex catalytic subunit SEC11C

Regulation collected from pathway and interaction resources:
Foxp3 (Forkhead box protein P3) regulates transcription of Sec11c [HTRIdb; PMID 20554955]
Binding partners, no direction known: Spcs3 [HINT, IntAct; PMID 33961781, 34388369]